MapMan bin: RNA biosynthesis > organelle machinery > RNA polymerase activities > plastid-encoded RNA polymerase (PEP) complex > core components > core component RpoC2
Species: Utricularia gibba
Database: MapMan bin assignment (PLAZA 5.0)
Identifier: 15.6.1.2.1.4
Parent bin: RNA biosynthesis > organelle machinery > RNA polymerase activities > plastid-encoded RNA polymerase (PEP) complex > core components

Genes assigned to this bin (1):
- unitig_91.g26496
